Organism: Campylobacter curvus 525.92. Proteins placed by automatic annotation (unreviewed entries).

Member: demethylmenaquinone methyltransferase (EC 2.1.1.163). Genes: ubiE (CCV52592_1674, A7H078)
  a 2-demethylmenaquinol + S-adenosyl-L-methionine = a menaquinol + S-adenosyl-L-homocysteine + H(+) [RHEA:42640]

Pathway: ubiquinone biosynthesis (cofactor biosynthesis) in Campylobacter curvus 525.92.
